A KEGG organism pathway
Organism: Ralstonia nicotianae (Prokaryotes > Bacteria > Betaproteobacteria > Ralstonia)
Projected from a reference pathway through KEGG orthologs, so not all of it need apply to this organism.

[Reaction sequence 1 (genes listed for only part of it)]
(1) D-Glucose 1-phosphate => ADP-glucose. Reaction R00948. No gene is listed for this step.
(2) ADP-glucose => Amylose. ADP-glucose + Amylose <=> ADP + Amylose (R02421, EC 2.4.1.21). Catalysed by starch synthase: glgA (GO999_23220).
(3) Amylose <=> Starch (R02110, EC 2.4.1.18). Catalysed by 1,4-alpha-glucan branching enzyme: glgB (GO999_23205).
(4) Starch => Maltodextrin. Starch + n H2O <=> (n+1) Maltodextrin (R11261, EC 3.2.1.68). Catalysed by isoamylase: glgX (GO999_23200).
(5) Maltodextrin <=> 1-alpha-D-[(1->4)-alpha-D-Glucosyl](n-1)-alpha-D-glucopyranoside (R01824, EC 5.4.99.15). Catalysed by (1->4)-alpha-D-glucan 1-alpha-D-glucosylmutase: treY (GO999_23185).
(6) 1-alpha-D-[(1->4)-alpha-D-Glucosyl](n-1)-alpha-D-glucopyranoside => alpha,alpha-Trehalose. 1-alpha-D-[(1->4)-alpha-D-Glucosyl](n-1)-alpha-D-glucopyranoside + H2O <=> alpha,alpha-Trehalose + Maltodextrin (R11256, EC 3.2.1.141). Catalysed by maltooligosyltrehalose trehalohydrolase: treZ (GO999_23195).

[Further reactions]
* D-Glucose 1-phosphate => UDP-glucose. UTP + D-Glucose 1-phosphate <=> Diphosphate + UDP-glucose (R00289, EC 2.7.7.9). Catalysed by UTP--glucose-1-phosphate uridylyltransferase: galU (GO999_22280), galU (GO999_05680).
* Starch => D-Glucose 1-phosphate. Starch + Orthophosphate <=> Amylose + D-Glucose 1-phosphate (R02111, EC 2.4.1.1). Catalysed by 4-alpha-glucanotransferase: malQ (GO999_23190).
* D-Glucose 1-phosphate <=> D-Glucose 6-phosphate (R08639, EC 5.4.2.2). Catalysed by phosphomannomutase / phosphoglucomutase: GO999_13130.
* D-Glucose => D-Glucose 6-phosphate. ATP + D-Glucose <=> ADP + D-Glucose 6-phosphate (R00299, EC 2.7.1.2). Catalysed by glucokinase: GO999_21645.
* alpha,alpha-Trehalose => D-Glucose. alpha,alpha-Trehalose + H2O <=> 2 D-Glucose (R00010, EC 3.2.1.28). Catalysed by alpha,alpha-trehalase: treA (GO999_23360).
* D-Glucose 6-phosphate <=> D-Fructose 6-phosphate (R00771, EC 5.3.1.9). Catalysed by glucose-6-phosphate isomerase: GO999_08215.
* UDP-glucose + D-Glucose 6-phosphate => alpha,alpha'-Trehalose 6-phosphate. UDP-glucose + alpha-D-Glucose 6-phosphate <=> UDP + alpha,alpha'-Trehalose 6-phosphate (R02737, EC 2.4.1.15). Catalysed by trehalose 6-phosphate synthase: otsA (GO999_17715), otsA (GO999_19555).
* alpha,alpha'-Trehalose 6-phosphate => alpha,alpha-Trehalose. alpha,alpha'-Trehalose 6-phosphate + H2O <=> alpha,alpha-Trehalose + Orthophosphate (R02778, EC 3.1.3.12). Catalysed by trehalose 6-phosphate phosphatase: otsB (GO999_19550).
* alpha-Maltose 1-phosphate => Amylose. alpha-Maltose 1-phosphate + Amylose(n) <=> Orthophosphate + Amylose(n+2) (R09994, EC 2.4.99.16). Catalysed by starch synthase (maltosyl-transferring): GO999_23215.
* Cellulose => Cellobiose. Cellulose + H2O <=> Cellulose + Cellobiose (R02886, EC 3.2.1.91). Catalysed by cellulose 1,4-beta-cellobiosidase: GO999_16970.
* Cellulose => Cellodextrin. Cellulose + H2O <=> Cellulose + Cellodextrin (R11307, EC 3.2.1.4). Catalysed by endoglucanase: GO999_22815.
* Cellodextrin <=> Cellobiose (R11308, EC 3.2.1.4, 3.2.1.91). Catalysed by endoglucanase: GO999_22815; cellulose 1,4-beta-cellobiosidase: GO999_16970.
* Starch <=> Dextrin + Maltose (R02112, EC 3.2.1.1). Catalysed by maltose alpha-D-glucosyltransferase / alpha-amylase: treS (GO999_23210).
* Maltose => D-Glucose. Maltose + H2O <=> 2 D-Glucose (R00028, EC 3.2.1.20). Catalysed by alpha-glucosidase: GO999_11065.
* Maltose <=> alpha,alpha-Trehalose (R01557, EC 5.4.99.16). Catalysed by maltose alpha-D-glucosyltransferase / alpha-amylase: treS.
* Maltose => D-Glucose + Amylose. Amylose + n D-Glucose <=> n Maltose (R05196, EC 2.4.1.25). Catalysed by 4-alpha-glucanotransferase: malQ.
* Maltodextrin => Maltose. Maltodextrin + H2O <=> Maltose (R11262, EC 3.2.1.1). Catalysed by maltose alpha-D-glucosyltransferase / alpha-amylase: treS.
* Sucrose => D-Glucose + D-Fructose. Sucrose + H2O <=> D-Fructose + D-Glucose (R00801, EC 3.2.1.20, 3.2.1.26). Catalysed by alpha-glucosidase: GO999_11065; beta-fructofuranosidase: GO999_20445.
* D-Fructose => D-Fructose 6-phosphate. ATP + D-Fructose <=> ADP + D-Fructose 6-phosphate (R00760, EC 2.7.1.4). Catalysed by fructokinase: GO999_20425, GO999_06145.
* Sucrose => Sucrose 6-phosphate. Sucrose + Protein N(pi)-phospho-L-histidine <=> Sucrose 6-phosphate + Protein histidine (R00811, EC 2.7.1.211). Catalysed by sucrose PTS system EIIBCA or EIIBC component: GO999_20450.
* Sucrose 6-phosphate => D-Fructose + D-Glucose 6-phosphate. Sucrose 6-phosphate + H2O <=> D-Fructose + D-Glucose 6-phosphate (R03921, EC 3.2.1.26). Catalysed by beta-fructofuranosidase: GO999_20445.

The pathway described above: Starch and sucrose metabolism - Ralstonia nicotianae
KEGG pathway rnc00500
Class: Metabolism > Carbohydrate metabolism
